NAD(+) biosynthesis in Alteromonas australica

Class: Cofactor biosynthesis. Proteins placed by automatic annotation (unreviewed entries).

Sub-pathway: iminoaspartate from L-aspartate (oxidase route)
Step 1 of 1: L-aspartate oxidase (EC 1.4.3.16). Genes: EP13_12660 (A0A075P815)
  L-aspartate + O2 = iminosuccinate + H2O2 [RHEA:25876]

Sub-pathway: quinolinate from iminoaspartate
Step 1 of 1: quinolinate synthase (EC 2.5.1.72). Genes: nadA (EP13_06800, A0A075NY86)
  iminosuccinate + dihydroxyacetone phosphate = quinolinate + phosphate + 2 H2O + H(+) [RHEA:25888]

Sub-pathway: nicotinate D-ribonucleotide from quinolinate
Step 1 of 1: nicotinate-nucleotide diphosphorylase (carboxylating) (EC 2.4.2.19). Genes: EP13_14335 (A0A075P8U9)
  nicotinate beta-D-ribonucleotide + CO2 + diphosphate = quinolinate + 5-phospho-alpha-D-ribose 1-diphosphate + 2 H(+) [RHEA:12733]

Sub-pathway: deamido-NAD(+) from nicotinate D-ribonucleotide
Step 1 of 1: nicotinate-nucleotide adenylyltransferase (EC 2.7.7.18). Genes: nadD (EP13_09155, A0A075P6A8)
  nicotinate beta-D-ribonucleotide + ATP + H(+) = deamido-NAD(+) + diphosphate [RHEA:22860]

Sub-pathway: NAD(+) from deamido-NAD(+) (ammonia route)
Step 1 of 1: NAD(+) synthase (EC 6.3.1.5). Genes: nadE (EP13_12695, A0A075P103)
  deamido-NAD(+) + NH4(+) + ATP = AMP + diphosphate + NAD(+) + H(+) [RHEA:21188]
